7,8-dihydroneopterin triphosphate biosynthesis in Novosphingobium silvae

Class: Cofactor biosynthesis. Proteins placed by automatic annotation (unreviewed entries).

Sub-pathway: 7,8-dihydroneopterin triphosphate from GTP
Step 1 of 1: GTP cyclohydrolase I (EC 3.5.4.16). Genes: folE (GR702_10275, A0A7X4K7F1)
  GTP + H2O = 7,8-dihydroneopterin 3'-triphosphate + formate + H(+) [RHEA:17473]
